KBase model GCF_001010805.1: Arginine and proline metabolism
Organism: Spongiibacter sp. IMCC21906
18 reactions and 19 genes.
The model file names no subsystems; reactions are grouped by the subsystem or pathway that their identifiers have in BiGG, VMH, KEGG or MetaCyc, so a group may be only a fragment of its pathway.

1. N2-Acetyl-L-ornithine:2-oxoglutarate aminotransferase, EC 2.6.1.11
   2-Oxoglutarate + N-Acetylornithine ⇌ L-Glutamate + 2-Acetamido-5-oxopentanoate  (cytosol)
   Genes: IMCC21906_RS05635
   KEGG R02283

2. ATP:L-glutamate 5-phosphotransferase, EC 2.7.2.11
   ATP + L-Glutamate ⇌ ADP + L-Glutamyl 5-phosphate  (cytosol)
   Genes: IMCC21906_RS04690
   KEGG R00239

3. L-glutamate-5-semialdehyde:NADP+ 5-oxidoreductase (phosphorylating), EC 1.2.1.41
   NADPH + H+ + L-Glutamyl 5-phosphate → NADP + Phosphate + L-Glutamate5-semialdehyde  (cytosol)
   Genes: IMCC21906_RS15820
   KEGG R03313

4. L-glutamate 5-semialdehyde dehydratase (spontaneous)
   L-Glutamate5-semialdehyde → H2O + H+ + 1-Pyrroline-5-carboxylate  (cytosol)
   KEGG R03314

5. L-Proline:NADP+ 5-oxidoreductase, EC 1.5.1.2
   NADP + L-Proline ⇌ NADPH + 2 H+ + 1-Pyrroline-5-carboxylate  (cytosol)
   Genes: IMCC21906_RS01205
   KEGG R01251

6. L-Proline:NAD+ 5-oxidoreductase, EC 1.5.1.2
   NAD + L-Proline ⇌ NADH + 2 H+ + 1-Pyrroline-5-carboxylate  (cytosol)
   Genes: IMCC21906_RS01205
   KEGG R01248

7. Acetyl-CoA:L-glutamate N-acetyltransferase, EC 2.3.1.1
   Acetyl-CoA + L-Glutamate → CoA + H+ + N-Acetyl-L-glutamate  (cytosol)
   Genes: IMCC21906_RS01130 and IMCC21906_RS06015
   KEGG R00259

8. N2-Acetyl-L-ornithine:L-glutamate N-acetyltransferase, EC 2.3.1.35
   L-Glutamate + N-Acetylornithine ⇌ Ornithine + N-Acetyl-L-glutamate  (cytosol)
   Genes: IMCC21906_RS06015
   KEGG R02282

9. L-ornithine carboxy-lyase (putrescine-forming), EC 4.1.1.17
   Ornithine + H+ → CO2 + Putrescine  (cytosol)
   Genes: IMCC21906_RS07420
   KEGG R00670

10. N2-Acetyl-L-ornithine amidohydrolase, EC 3.5.1.14, 3.5.1.16
   H2O + N-Acetylornithine ⇌ Acetate + Ornithine  (cytosol)
   Genes: IMCC21906_RS01395
   KEGG R00669

11. Carbamoyl-phosphate:L-ornithine carbamoyltransferase, EC 2.1.3.3
   Ornithine + Carbamoylphosphate → Phosphate + H+ + Citrulline  (cytosol)
   Genes: IMCC21906_RS05630
   KEGG R01398

12. ATP:N-acetyl-L-glutamate 5-phosphotransferase, EC 2.7.2.8
   ATP + N-Acetyl-L-glutamate ⇌ ADP + n-acetylglutamyl-phosphate  (cytosol)
   Genes: IMCC21906_RS01435
   KEGG R02649

13. N-acetyl-L-glutamate-5-semialdehyde:NADP+ 5-oxidoreductase (phosphrylating), EC 1.2.1.38
   NADPH + H+ + n-acetylglutamyl-phosphate → NADP + Phosphate + 2-Acetamido-5-oxopentanoate  (cytosol)
   Genes: IMCC21906_RS04310
   KEGG R03443

14. 4-Guanidinobutanamide amidohydrolase, EC 3.5.1.4
   H2O + 4-Guanidinobutanamide → NH3 + 4-Guanidinobutanoate  (cytosol)
   Genes: IMCC21906_RS00550 and IMCC21906_RS11880
   KEGG R03180

15. L-arginine carboxy-lyase (agmatine-forming), EC 4.1.1.19
   L-Arginine + H+ → CO2 + Agmatine  (cytosol)
   Genes: IMCC21906_RS07420
   KEGG R00566

16. 4-Aminobutyraldehyde:NAD+ oxidoreductase, EC 1.2.1.3
   H2O + NADP + 4-Aminobutanal → NADPH + 2 H+ + GABA  (cytosol)
   Genes: IMCC21906_RS13220 and IMCC21906_RS01910 and IMCC21906_RS03025 and IMCC21906_RS13520 and IMCC21906_RS12610
   KEGG R01986

17. 4-aminobutanal:NAD+ 1-oxidoreductase, EC 1.2.1.-, 1.2.1.19, 1.2.1.3
   H2O + NAD + 4-Aminobutanal → NADH + 2 H+ + GABA  (cytosol)
   Genes: IMCC21906_RS13220 and IMCC21906_RS01910 and IMCC21906_RS03025 and IMCC21906_RS13520 and IMCC21906_RS12610
   KEGG R02549

18. Urea-1-carboxylate amidohydrolase, EC 3.5.1.54
   H2O + 3 H+ + Allophanate → 2 CO2 + 2 NH3  (cytosol)
   Genes: IMCC21906_RS07860
   KEGG R00005